Fatty acid biosynthesis in Halovulum marinum

Class: Lipid metabolism. Proteins placed by automatic annotation (unreviewed entries).

Member: enoyl-[acyl-carrier-protein] reductase (NADH) (EC 1.3.1.9). Genes: fabI (GE300_15215, A0A6L5Z4K9), fabI (GE300_21850, A0A6L5Z6U1)
  a 2,3-saturated acyl-[ACP] + NAD(+) = a (2E)-enoyl-[ACP] + NADH + H(+) [RHEA:10240]
Member: beta-ketoacyl-[acyl-carrier-protein] synthase III (EC 2.3.1.180). Genes: fabH (GE300_09220, A0A6L5Z1C6)
  malonyl-[ACP] + acetyl-CoA + H(+) = 3-oxobutanoyl-[ACP] + CO2 + CoA [RHEA:12080]
Member: 3-oxoacyl-[acyl-carrier-protein] reductase (EC 1.1.1.100). Genes: fabG (GE300_05045, A0A6L5YXD1)
  a (3R)-hydroxyacyl-[ACP] + NADP(+) = a 3-oxoacyl-[ACP] + NADPH + H(+) [RHEA:17397]
Member: beta-ketoacyl-[acyl-carrier-protein] synthase I (EC 2.3.1.41); beta-ketoacyl-[acyl-carrier-protein] synthase II (EC 2.3.1.179). Genes: fabF (GE300_05055, A0A6L5YXD2)
  a fatty acyl-[ACP] + malonyl-[ACP] + H(+) = a 3-oxoacyl-[ACP] + holo-[ACP] + CO2 [RHEA:22836]
  (9Z)-hexadecenoyl-[ACP] + malonyl-[ACP] + H(+) = 3-oxo-(11Z)-octadecenoyl-[ACP] + holo-[ACP] + CO2 [RHEA:55040]
Other members. Genes: accB (GE300_05395, A0A6L5YXK4), acpP (GE300_05050, A0A6L5YYN3)
